Organism: Apis cerana cerana. Proteins placed by automatic annotation (unreviewed entries).

Member: L-serine-phosphatidylethanolamine phosphatidyltransferase (EC 2.7.8.29). Genes: APICC_02722 (A0A2A3EHA4)
  a 1,2-diacyl-sn-glycero-3-phosphoethanolamine + L-serine = a 1,2-diacyl-sn-glycero-3-phospho-L-serine + ethanolamine [RHEA:27606]

Pathway: phosphatidylserine biosynthesis (phospholipid metabolism) in Apis cerana cerana.
